Trehalose biosynthesis in Gimesia aquarii

Class: Glycan biosynthesis. Proteins placed by automatic annotation (unreviewed entries).

Other members. Genes: treZ (V202x_44130, A0A517X0G1)
